Organism: Selaginella moellendorffii
Source: MapMan bin assignment (PLAZA 5.0)

H/ACA small nucleolar ribonucleoprotein (snoRNP) complex (4):
SMO347G0554, SMO133G0019, SMO356G0031, SMO137G0274

Pseudouridine synthase (1):
SMO329G0071

MapMan bin: Protein biosynthesis > ribosome biogenesis > rRNA biosynthesis > post-transcriptional rRNA modification > pseudouridylation
Identifier: 17.1.1.2.2
Parent bin: Protein biosynthesis > ribosome biogenesis > rRNA biosynthesis > post-transcriptional rRNA modification
Child terms with annotated genes: Protein biosynthesis > ribosome biogenesis > rRNA biosynthesis > post-transcriptional rRNA modification > pseudouridylation > H/ACA small nucleolar ribonucleoprotein (snoRNP) rRNA pseudouridylation complex (4); Protein biosynthesis > ribosome biogenesis > rRNA biosynthesis > post-transcriptional rRNA modification > pseudouridylation > rRNA pseudouridine synthase (RsuA) (1)
